A KEGG organism pathway
Organism: Homoserinimonas hongtaonis (Prokaryotes > Bacteria > Actinomycetota > Homoserinimonas)
The steps and any description are KEGG's general ones. This genome's genes are matched to them by orthology.

[Reactions]
- 1-Hydroxymethylnaphthalene => 1-Naphthaldehyde. 1-Hydroxymethylnaphthalene + NAD+ <=> 1-Naphthaldehyde + NADH + H+ (R06917, EC 1.1.1.1). Catalysed by S-(hydroxymethyl)glutathione dehydrogenase / alcohol dehydrogenase: C2138_00755, C2138_00825; alcohol dehydrogenase, propanol-preferring: C2138_09045.
- (2-Naphthyl)methanol => 2-Naphthaldehyde. (2-Naphthyl)methanol + NAD+ <=> 2-Naphthaldehyde + NADH + H+ (R06927, EC 1.1.1.1). Catalysed by S-(hydroxymethyl)glutathione dehydrogenase / alcohol dehydrogenase: C2138_00755, C2138_00825; alcohol dehydrogenase, propanol-preferring: C2138_09045.

This pathway is Naphthalene degradation - Homoserinimonas hongtaonis.
KEGG pathway salc00626
Class: Metabolism > Xenobiotics biodegradation and metabolism
